Peptide metabolism in Flavonifractor plautii ERR2221305
Subsystem of AGORA2 Flavonifractor plautii ERR2221305, a genome-scale metabolic model of Flavonifractor plautii ERR2221305, version 2.01. It holds 18 reactions and 5 genes.

reaction | equation | compartment | EC | gene rule | PMID
Hydrolysis of L-alanyl-L-aspartate | L-alanyl-L-aspartate + H2O <-> L-alanine + L-aspartate | cytosol | 3.4.11.23 | ERR2221305.contigs.RAST.CDS.2122 or (ERR2221305.contigs.RAST.CDS.3432 or ERR2221305.contigs.RAST.CDS.115) or ERR2221305.contigs.RAST.CDS.1024 or ERR2221305.contigs.RAST.CDS.2667 | -
Hydrolysis of L-alanyl-L-glutamine | L-alanyl-L-glutamine + H2O <-> L-alanine + L-glutamine | cytosol | 3.4.11.23 | ERR2221305.contigs.RAST.CDS.2122 or (ERR2221305.contigs.RAST.CDS.115 or ERR2221305.contigs.RAST.CDS.3432) or ERR2221305.contigs.RAST.CDS.1024 or ERR2221305.contigs.RAST.CDS.2667 | -
Hydrolysis of L-alanyl-L-glutamate | L-alanyl-L-glutamate + H2O <-> L-alanine + L-glutamate | cytosol | 3.4.11.23 | ERR2221305.contigs.RAST.CDS.2122 or (ERR2221305.contigs.RAST.CDS.3432 or ERR2221305.contigs.RAST.CDS.115) or ERR2221305.contigs.RAST.CDS.1024 or ERR2221305.contigs.RAST.CDS.2667 | -
Hydrolysis of L-alanylglycine | L-alanylglycine + H2O <-> L-alanine + Glycine | cytosol | 3.4.11.23 | ERR2221305.contigs.RAST.CDS.2122 or (ERR2221305.contigs.RAST.CDS.3432 or ERR2221305.contigs.RAST.CDS.115) or ERR2221305.contigs.RAST.CDS.1024 or ERR2221305.contigs.RAST.CDS.2667 | -
Hydrolysis of L-alanyl-L-histidine | L-alanyl-L-histidine + H2O <-> L-alanine + L-histidine | cytosol | 3.4.11.23 | ERR2221305.contigs.RAST.CDS.2122 or (ERR2221305.contigs.RAST.CDS.3432 or ERR2221305.contigs.RAST.CDS.115) or ERR2221305.contigs.RAST.CDS.1024 or ERR2221305.contigs.RAST.CDS.2667 | -
Hydrolysis of L-alanyl-L-leucine | L-alanyl-L-leucine + H2O <-> L-alanine + L-leucine | cytosol | 3.4.11.23 | ERR2221305.contigs.RAST.CDS.2122 or (ERR2221305.contigs.RAST.CDS.3432 or ERR2221305.contigs.RAST.CDS.115) or ERR2221305.contigs.RAST.CDS.1024 or ERR2221305.contigs.RAST.CDS.2667 | -
Hydrolysis of L-alanyl-L-threonine | L-alanyl-L-threonine + H2O <-> L-alanine + L-threonine | cytosol | 3.4.11.23 | ERR2221305.contigs.RAST.CDS.2122 or (ERR2221305.contigs.RAST.CDS.115 or ERR2221305.contigs.RAST.CDS.3432) or ERR2221305.contigs.RAST.CDS.1024 or ERR2221305.contigs.RAST.CDS.2667 | -
Hydrolysis of L-methionyl-L-alanine | H2O + L-methionyl-L-alanine <-> L-alanine + L-methionine | cytosol | 3.4.11.23 | ERR2221305.contigs.RAST.CDS.2122 or (ERR2221305.contigs.RAST.CDS.3432 or ERR2221305.contigs.RAST.CDS.115) or ERR2221305.contigs.RAST.CDS.1024 or ERR2221305.contigs.RAST.CDS.2667 | -
Hydrolysis of Glycyl-L-methionine | Glycyl-L-methionine + H2O <-> Glycine + L-methionine | cytosol | 3.4.11.23 | ERR2221305.contigs.RAST.CDS.2122 or (ERR2221305.contigs.RAST.CDS.115 or ERR2221305.contigs.RAST.CDS.3432) or ERR2221305.contigs.RAST.CDS.1024 or ERR2221305.contigs.RAST.CDS.2667 | -
Hydrolysis of Glycyl-L-asparagine | Glycyl-L-asparagine + H2O <-> L-asparagine + Glycine | cytosol | 3.4.11.23 | ERR2221305.contigs.RAST.CDS.2122 or (ERR2221305.contigs.RAST.CDS.115 or ERR2221305.contigs.RAST.CDS.3432) or ERR2221305.contigs.RAST.CDS.1024 or ERR2221305.contigs.RAST.CDS.2667 | -
Hydrolysis of Glycyl-L-aspartate | Glycyl-L-aspartate + H2O <-> L-aspartate + Glycine | cytosol | 3.4.11.23 | ERR2221305.contigs.RAST.CDS.2122 or (ERR2221305.contigs.RAST.CDS.3432 or ERR2221305.contigs.RAST.CDS.115) or ERR2221305.contigs.RAST.CDS.1024 or ERR2221305.contigs.RAST.CDS.2667 | -
Hydrolysis of Glycyl-L-glutamine | Glycyl-L-glutamine + H2O <-> L-glutamine + Glycine | cytosol | 3.4.11.23 | ERR2221305.contigs.RAST.CDS.2122 or (ERR2221305.contigs.RAST.CDS.3432 or ERR2221305.contigs.RAST.CDS.115) or ERR2221305.contigs.RAST.CDS.1024 or ERR2221305.contigs.RAST.CDS.2667 | -
Hydrolysis of Glycyl-L-glutamate | Glycyl-L-glutamate + H2O <-> L-glutamate + Glycine | cytosol | 3.4.11.23 | ERR2221305.contigs.RAST.CDS.2122 or (ERR2221305.contigs.RAST.CDS.3432 or ERR2221305.contigs.RAST.CDS.115) or ERR2221305.contigs.RAST.CDS.1024 or ERR2221305.contigs.RAST.CDS.2667 | -
Hydrolysis of Glycylleucine | Glycylleucine + H2O <-> Glycine + L-leucine | cytosol | 3.4.11.2 | ERR2221305.contigs.RAST.CDS.2122 or (ERR2221305.contigs.RAST.CDS.115 or ERR2221305.contigs.RAST.CDS.3432) or ERR2221305.contigs.RAST.CDS.1024 or ERR2221305.contigs.RAST.CDS.2667 | -
Hydrolysis of Glycylphenylalanine | Glycylphenylalanine + H2O <-> Glycine + L-phenylalanine | cytosol | 3.4.11.2 | ERR2221305.contigs.RAST.CDS.2122 or (ERR2221305.contigs.RAST.CDS.115 or ERR2221305.contigs.RAST.CDS.3432) or ERR2221305.contigs.RAST.CDS.1024 or ERR2221305.contigs.RAST.CDS.2667 | -
Hydrolysis of Prolylglycine | Glycylproline + H2O <-> Glycine + L-proline | cytosol | 3.4.13.18 | ERR2221305.contigs.RAST.CDS.2122 or (ERR2221305.contigs.RAST.CDS.3432 or ERR2221305.contigs.RAST.CDS.115) or ERR2221305.contigs.RAST.CDS.1024 or ERR2221305.contigs.RAST.CDS.2667 | -
Hydrolysis of Glycyl-L-tyrosine | Glycyl-L-tyrosine + H2O <-> Glycine + L-tyrosine | cytosol | 3.4.11.23 | ERR2221305.contigs.RAST.CDS.2122 or (ERR2221305.contigs.RAST.CDS.115 or ERR2221305.contigs.RAST.CDS.3432) or ERR2221305.contigs.RAST.CDS.1024 or ERR2221305.contigs.RAST.CDS.2667 | -
Gly-Cys aminopeptidase | Gly-Cys + H2O -> L-cysteine + Glycine | cytosol | - | ERR2221305.contigs.RAST.CDS.2122 or (ERR2221305.contigs.RAST.CDS.3432 or ERR2221305.contigs.RAST.CDS.115) or ERR2221305.contigs.RAST.CDS.1024 or ERR2221305.contigs.RAST.CDS.2667 | -

Genes: ERR2221305.contigs.RAST.CDS.2122, ERR2221305.contigs.RAST.CDS.3432, ERR2221305.contigs.RAST.CDS.115, ERR2221305.contigs.RAST.CDS.1024, ERR2221305.contigs.RAST.CDS.2667